# Secondary metabolism > phenolics > p-coumaroyl-CoA biosynthesis > cinnamate 4-hydroxylase (C4H)

Organism: Solanum lycopersicum
Source: MapMan bin assignment (PLAZA 5.0)

Genes assigned to this bin (1):
- LOC101244196 (trans-cinnamate 4-monooxygenase C4H2)

Identifier: 9.2.1.2
Parent bin: Secondary metabolism > phenolics > p-coumaroyl-CoA biosynthesis
